Secondary metabolism

Organism: Aegilops umbellulata
Source: Plant Reactome R-AUM-2744344; GO: secondary metabolite biosynthetic process (GO:0044550)

Inferred computationally, by protein orthology, from the curated rice pathway; names of forms and residue numbers follow that pathway's proteins.

Part of: Metabolism and regulation
Contains the pathways:
- 13-LOX and 13-HPL pathway
- Anthocyanin biosynthesis (delphinidin 3-O-glucoside)
- Anthocyanin biosynthesis (pelargonidin 3-O-glucoside, cyanidin 3-O-glucoside)
- Carotenoid biosynthesis
- Coumarin biosynthesis (via 2-coumarate)
- Divinyl ether biosynthesis II (13-LOX)
- Ent-kaurene biosynthesis
- Flavonoid biosynthesis
- Galactosylcyclitol biosynthesis
- Gentiodelphin biosynthesis
- Geranylgeranyldiphosphate biosynthesis II (plastidic)
- Hydroxycinnamic acid serotonin amides biosynthesis
- Kievitone biosynthesis
- Lactucaxanthin biosynthesis
- Leucodelphinidin biosynthesis
- Leucopelargonidin and leucocyanidin biosynthesis
- Linear furanocoumarin biosynthesis
- Lycopene catabolism
- Maackiain biosynthesis
- Medicarpin biosynthesis
- Mevalonate pathway
- Momilactone biosynthesis
- Monoterpene biosynthesis
- Myo-inositol biosynthesis
- Oleoresin monoterpene volatiles biosynthesis
- Phaseic acid biosynthesis
- Phenylpropanoid biosynthesis, initial reactions
- Phenylpropanoid biosynthesis
- Phytic acid biosynthesis
- Phytyl-PP biosynthesis
- Pinobanksin biosynthesis
- Polyisoprenoid biosynthesis
- Resveratrol biosynthesis
- Salicylate biosynthesis
- Secologanin and strictosidine biosynthesis
- Sterol biosynthesis
- Suberin biosynthesis
- Tricin biosynthesis
- UDP-N-acetylgalactosamine biosynthesis
- Wighteone and luteone biosynthesis

Members (sub-pathways included) (193): AeUmb.TA1851.r1.1UG0000170, AeUmb.TA1851.r1.1UG0002890, AeUmb.TA1851.r1.1UG0002930, AeUmb.TA1851.r1.1UG0002960, AeUmb.TA1851.r1.1UG0003400, AeUmb.TA1851.r1.1UG0003570, AeUmb.TA1851.r1.1UG0003590, AeUmb.TA1851.r1.1UG0003600, AeUmb.TA1851.r1.1UG0003610, AeUmb.TA1851.r1.1UG0005090, AeUmb.TA1851.r1.1UG0010130, AeUmb.TA1851.r1.1UG0011810, AeUmb.TA1851.r1.1UG0017500, AeUmb.TA1851.r1.1UG0019130, AeUmb.TA1851.r1.1UG0020010, AeUmb.TA1851.r1.1UG0020070, AeUmb.TA1851.r1.1UG0020340, AeUmb.TA1851.r1.1UG0025110, AeUmb.TA1851.r1.1UG0026060, AeUmb.TA1851.r1.1UG0030420, AeUmb.TA1851.r1.1UG0032200, AeUmb.TA1851.r1.1UG0032210, AeUmb.TA1851.r1.1UG0032220, AeUmb.TA1851.r1.1UG0034860, AeUmb.TA1851.r1.1UG0034930, AeUmb.TA1851.r1.2UG0003530, AeUmb.TA1851.r1.2UG0006330, AeUmb.TA1851.r1.2UG0006360, AeUmb.TA1851.r1.2UG0007890, AeUmb.TA1851.r1.2UG0008090, AeUmb.TA1851.r1.2UG0009480, AeUmb.TA1851.r1.2UG0011170, AeUmb.TA1851.r1.2UG0014530, AeUmb.TA1851.r1.2UG0017810, AeUmb.TA1851.r1.2UG0017970, AeUmb.TA1851.r1.2UG0021720, AeUmb.TA1851.r1.2UG0023900, AeUmb.TA1851.r1.2UG0023910, AeUmb.TA1851.r1.2UG0023920, AeUmb.TA1851.r1.2UG0034540, AeUmb.TA1851.r1.2UG0034800, AeUmb.TA1851.r1.2UG0037390, AeUmb.TA1851.r1.2UG0037400, AeUmb.TA1851.r1.2UG0037410, AeUmb.TA1851.r1.2UG0038260, AeUmb.TA1851.r1.2UG0038270, AeUmb.TA1851.r1.2UG0038280, AeUmb.TA1851.r1.2UG0038610, AeUmb.TA1851.r1.2UG0046200, AeUmb.TA1851.r1.2UG0046230, AeUmb.TA1851.r1.2UG0046360, AeUmb.TA1851.r1.2UG0046390, AeUmb.TA1851.r1.2UG0048580, AeUmb.TA1851.r1.2UG0049380, AeUmb.TA1851.r1.2UG0050030, AeUmb.TA1851.r1.2UG0050100, AeUmb.TA1851.r1.2UG0050110, AeUmb.TA1851.r1.2UG0050880, AeUmb.TA1851.r1.2UG0050900, AeUmb.TA1851.r1.2UG0050920, AeUmb.TA1851.r1.2UG0050940, AeUmb.TA1851.r1.2UG0051120, AeUmb.TA1851.r1.3UG0002650, AeUmb.TA1851.r1.3UG0013120, AeUmb.TA1851.r1.3UG0014900, AeUmb.TA1851.r1.3UG0015640, AeUmb.TA1851.r1.3UG0018080, AeUmb.TA1851.r1.3UG0020760, AeUmb.TA1851.r1.3UG0023660, AeUmb.TA1851.r1.3UG0024970, AeUmb.TA1851.r1.3UG0028540, AeUmb.TA1851.r1.3UG0030580, AeUmb.TA1851.r1.3UG0038090, AeUmb.TA1851.r1.3UG0039900, AeUmb.TA1851.r1.3UG0039930, AeUmb.TA1851.r1.3UG0039940, AeUmb.TA1851.r1.3UG0041990, AeUmb.TA1851.r1.3UG0043600, AeUmb.TA1851.r1.4UG0000850, AeUmb.TA1851.r1.4UG0002710, AeUmb.TA1851.r1.4UG0011090, AeUmb.TA1851.r1.4UG0013550, AeUmb.TA1851.r1.4UG0013900, AeUmb.TA1851.r1.4UG0014590, AeUmb.TA1851.r1.4UG0015060, AeUmb.TA1851.r1.4UG0019100, AeUmb.TA1851.r1.4UG0019120, AeUmb.TA1851.r1.4UG0019980, AeUmb.TA1851.r1.4UG0020180, AeUmb.TA1851.r1.4UG0021800, AeUmb.TA1851.r1.4UG0023980, AeUmb.TA1851.r1.4UG0024640, AeUmb.TA1851.r1.4UG0024870, AeUmb.TA1851.r1.4UG0033170, AeUmb.TA1851.r1.4UG0035210, AeUmb.TA1851.r1.4UG0038050, AeUmb.TA1851.r1.4UG0040580, AeUmb.TA1851.r1.4UG0041530, AeUmb.TA1851.r1.4UG0041540, AeUmb.TA1851.r1.4UG0042530, AeUmb.TA1851.r1.4UG0044780, AeUmb.TA1851.r1.5UG0001110, AeUmb.TA1851.r1.5UG0001370, AeUmb.TA1851.r1.5UG0001410, AeUmb.TA1851.r1.5UG0001420, AeUmb.TA1851.r1.5UG0001690, AeUmb.TA1851.r1.5UG0001760, AeUmb.TA1851.r1.5UG0003640, AeUmb.TA1851.r1.5UG0004110, AeUmb.TA1851.r1.5UG0014030, AeUmb.TA1851.r1.5UG0014340, AeUmb.TA1851.r1.5UG0014740, AeUmb.TA1851.r1.5UG0017760, AeUmb.TA1851.r1.5UG0019930, AeUmb.TA1851.r1.5UG0020620, AeUmb.TA1851.r1.5UG0023380, AeUmb.TA1851.r1.5UG0024370, AeUmb.TA1851.r1.5UG0024650, AeUmb.TA1851.r1.5UG0027290, AeUmb.TA1851.r1.5UG0027750, AeUmb.TA1851.r1.5UG0030520, AeUmb.TA1851.r1.5UG0031130, AeUmb.TA1851.r1.5UG0039080, AeUmb.TA1851.r1.5UG0044010, AeUmb.TA1851.r1.5UG0045260, AeUmb.TA1851.r1.5UG0047300, AeUmb.TA1851.r1.5UG0049860, AeUmb.TA1851.r1.5UG0050440, AeUmb.TA1851.r1.5UG0051550, AeUmb.TA1851.r1.5UG0052690, AeUmb.TA1851.r1.5UG0054130, AeUmb.TA1851.r1.5UG0054840, AeUmb.TA1851.r1.6UG0000610, AeUmb.TA1851.r1.6UG0004430, AeUmb.TA1851.r1.6UG0011190, AeUmb.TA1851.r1.6UG0012710, AeUmb.TA1851.r1.6UG0028360, AeUmb.TA1851.r1.6UG0028490, AeUmb.TA1851.r1.6UG0028940, AeUmb.TA1851.r1.6UG0029170, AeUmb.TA1851.r1.6UG0032370, AeUmb.TA1851.r1.6UG0035420, AeUmb.TA1851.r1.6UG0035440, AeUmb.TA1851.r1.6UG0035450, AeUmb.TA1851.r1.6UG0035460, AeUmb.TA1851.r1.6UG0035860, AeUmb.TA1851.r1.6UG0036380, AeUmb.TA1851.r1.6UG0039120, AeUmb.TA1851.r1.6UG0042490, AeUmb.TA1851.r1.6UG0047780, AeUmb.TA1851.r1.6UG0048390, AeUmb.TA1851.r1.6UG0050270, AeUmb.TA1851.r1.7UG0000030, AeUmb.TA1851.r1.7UG0004870, AeUmb.TA1851.r1.7UG0005200, AeUmb.TA1851.r1.7UG0007450, AeUmb.TA1851.r1.7UG0011310, AeUmb.TA1851.r1.7UG0014910, AeUmb.TA1851.r1.7UG0015780, AeUmb.TA1851.r1.7UG0015840, AeUmb.TA1851.r1.7UG0019020, AeUmb.TA1851.r1.7UG0021180, AeUmb.TA1851.r1.7UG0022650, AeUmb.TA1851.r1.7UG0022790, AeUmb.TA1851.r1.7UG0028370, AeUmb.TA1851.r1.7UG0031960, AeUmb.TA1851.r1.7UG0033770, AeUmb.TA1851.r1.7UG0033880, AeUmb.TA1851.r1.7UG0033890, AeUmb.TA1851.r1.7UG0033930, AeUmb.TA1851.r1.7UG0033940, AeUmb.TA1851.r1.7UG0034760, AeUmb.TA1851.r1.7UG0039150, AeUmb.TA1851.r1.7UG0039160, AeUmb.TA1851.r1.7UG0039170, AeUmb.TA1851.r1.7UG0039180, AeUmb.TA1851.r1.7UG0039190, AeUmb.TA1851.r1.7UG0039200, AeUmb.TA1851.r1.7UG0039210, AeUmb.TA1851.r1.7UG0039220, AeUmb.TA1851.r1.7UG0039230, AeUmb.TA1851.r1.7UG0039240, AeUmb.TA1851.r1.7UG0041460, AeUmb.TA1851.r1.7UG0041470, AeUmb.TA1851.r1.7UG0041490, AeUmb.TA1851.r1.7UG0043960, AeUmb.TA1851.r1.7UG0048420, AeUmb.TA1851.r1.7UG0048810, AeUmb.TA1851.r1.7UG0051170, AeUmb.TA1851.r1.7UG0053340, AeUmb.TA1851.r1.7UG0053580, AeUmb.TA1851.r1.7UG0055320, AeUmb.TA1851.r1.7UG0055810